Protein translocation > chloroplast > inner envelope TIC translocation system > TIC-20 complex > component Tic100
Eucalyptus grandis, MapMan bin assignment (PLAZA 5.0)

Identifier: 23.1.3.1.3
Parent bin: Protein translocation > chloroplast > inner envelope TIC translocation system > TIC-20 complex

Genes assigned to this bin (1):
- LOC104421259 (protein TIC 100)
